Organism: Caenorhabditis nigoni. Proteins placed by automatic annotation (unreviewed entries).

Sub-pathway: (S)-dihydroorotate from bicarbonate
Step 2 of 3: aspartate carbamoyltransferase (EC 2.1.3.2); carbamoyl-phosphate synthase (glutamine-hydrolyzing) (EC 6.3.5.5); dihydroorotase (EC 3.5.2.3); carbamoyl-phosphate synthase (ammonia) (EC 6.3.4.16); glutaminase (EC 3.5.1.2). Genes: Cni-pyr-1 (B9Z55_004902, A0A2G5UYT4)
  carbamoyl phosphate + L-aspartate = N-carbamoyl-L-aspartate + phosphate + H(+) [RHEA:20013]
  hydrogencarbonate + L-glutamine + 2 ATP + H2O = carbamoyl phosphate + L-glutamate + 2 ADP + phosphate + 2 H(+) [RHEA:18633]
  (S)-dihydroorotate + H2O = N-carbamoyl-L-aspartate + H(+) [RHEA:24296]
  hydrogencarbonate + NH4(+) + 2 ATP = carbamoyl phosphate + 2 ADP + phosphate + 2 H(+) [RHEA:18029]
  L-glutamine + H2O = L-glutamate + NH4(+) [RHEA:15889]

Sub-pathway: orotate from (S)-dihydroorotate (quinone route)
Step 1 of 1: dihydroorotate dehydrogenase (quinone) (EC 1.3.5.2). Genes: Cni-dhod-1 (B9Z55_001144, A0A2G5VED2)
  (S)-dihydroorotate + a quinone = orotate + a quinol [RHEA:30187]

Not placed at a step:
Other members. Genes: Cni-umps-1 (B9Z55_009567, A0A2G5USM7), Cni-R12E2.11 (B9Z55_001965, A0A2G5VI95)

Pathway: UMP biosynthesis via de novo pathway (pyrimidine metabolism) in Caenorhabditis nigoni.
